L-tryptophan biosynthesis in Pararhodospirillum oryzae

Class: Amino-acid biosynthesis. Proteins placed by automatic annotation (unreviewed entries).

Sub-pathway: L-tryptophan from chorismate
Step 1 of 5: anthranilate synthase (EC 4.1.3.27). Genes: trpE (ROR02_08090, A0A512H5G1)
  chorismate + L-glutamine = anthranilate + pyruvate + L-glutamate + H(+) [RHEA:21732]
Step 2 of 5: anthranilate phosphoribosyltransferase (EC 2.4.2.18). Genes: trpD (ROR02_17700, A0A512H857)
  N-(5-phospho-beta-D-ribosyl)anthranilate + diphosphate = 5-phospho-alpha-D-ribose 1-diphosphate + anthranilate [RHEA:11768]
Step 3 of 5: phosphoribosylanthranilate isomerase (EC 5.3.1.24). Genes: trpF (ROR02_26790, A0A512HAU2)
  N-(5-phospho-beta-D-ribosyl)anthranilate = 1-(2-carboxyphenylamino)-1-deoxy-D-ribulose 5-phosphate [RHEA:21540]
Step 4 of 5: indole-3-glycerol-phosphate synthase (EC 4.1.1.48). Genes: trpC (ROR02_17690, A0A512H887)
  1-(2-carboxyphenylamino)-1-deoxy-D-ribulose 5-phosphate + H(+) = (1S,2R)-1-C-(indol-3-yl)glycerol 3-phosphate + CO2 + H2O [RHEA:23476]
Step 5 of 5: tryptophan synthase (EC 4.2.1.20). Genes: trpB_1 (ROR02_12000, A0A512H6I0), trpB_2 (ROR02_19440, A0A512H8N1), trpA (ROR02_19430, A0A512H8N4)
  (1S,2R)-1-C-(indol-3-yl)glycerol 3-phosphate + L-serine = D-glyceraldehyde 3-phosphate + L-tryptophan + H2O [RHEA:10532]
